Chlorophyll cycle

Organism: Quercus suber
Source: Plant Reactome R-QSU-1119320; GO: chlorophyll cycle (GO:0033354)

Inferred computationally, by protein orthology, from the curated rice pathway; names of forms and residue numbers follow that pathway's proteins.

Part of: Cofactor biosyntheses

Steps:

Reaction 1: chlorophyll a+diphosphate->chlorophyllide a+phytyl-PP
Inputs: chlorophyll a + PPi
Outputs: chlorophyllide a + phytyl-PP
Compartment: plastid stroma
Where:
  phytyl-PP = (E)-3,7,11,15-tetramethylhexadec-2-en-1-yl diphosphate